Polypeptide chain elongation in Folsomia candida

Class: Protein biosynthesis. Proteins placed by automatic annotation (unreviewed entries).

Other members. Genes: Fcan01_18589 (A0A226DN74)
